Oxidative phosphorylation in Fischerella muscicola CCMEE 5323

Class: Energy metabolism. Proteins placed by automatic annotation (unreviewed entries).

Member: cytochrome-c oxidase (EC 7.1.1.9). Genes: ctaD (CEN44_26130, A0A2N6JVU9), ctaD (CEN44_09500, A0A2N6K4Q4), ctaD (CEN44_08545, A0A2N6K523), ctaD (CEN44_01575, A0A2N6K8P2)
  4 Fe(II)-[cytochrome c] + O2 + 8 H(+)(in) = 4 Fe(III)-[cytochrome c] + 2 H2O + 4 H(+)(out) [RHEA:11436]
